GMP biosynthesis via salvage pathway in Pseudolabrys taiwanensis

Class: Purine metabolism. Proteins placed by automatic annotation (unreviewed entries).

Sub-pathway: GMP from guanine
Step 1 of 1: hypoxanthine phosphoribosyltransferase (EC 2.4.2.8); xanthine phosphoribosyltransferase (EC 2.4.2.22). Genes: gpt (DW352_02305, A0A345ZRA4)
  GMP + diphosphate = guanine + 5-phospho-alpha-D-ribose 1-diphosphate [RHEA:25424]
  IMP + diphosphate = hypoxanthine + 5-phospho-alpha-D-ribose 1-diphosphate [RHEA:17973]
  XMP + diphosphate = xanthine + 5-phospho-alpha-D-ribose 1-diphosphate [RHEA:10800]
